Trehalose biosynthesis in Streptomyces showdoensis

Class: Glycan biosynthesis. Proteins placed by automatic annotation (unreviewed entries).

Member: trehalose-phosphatase (EC 3.1.3.12). Genes: VO63_29595 (A0A2P2GFM6)
  alpha,alpha-trehalose 6-phosphate + H2O = alpha,alpha-trehalose + phosphate [RHEA:23420]
Other members. Genes: VO63_15490 (A0A2P2GPX8)
